Cell wall organisation > cell wall proteins > expansin activities > beta-class expansin
Lonicera japonica, MapMan bin assignment (PLAZA 5.0)

Identifier: 21.4.2.3
Parent bin: Cell wall organisation > cell wall proteins > expansin activities

Genes assigned to this bin (1):
- Lj1A726T39
